A KEGG organism pathway
Organism: Sinorhizobium sojae (Prokaryotes > Bacteria > Alphaproteobacteria > Sinorhizobium)
Genes are placed on KEGG's reference pathway by orthology. The organism may not use every step.

[Reaction sequence 1]
Step 1: Nitrate <=> Nitrite. Nitrite + Acceptor + H2O <=> Nitrate + Reduced acceptor (R00798, EC 1.7.99.-). Catalysed by assimilatory nitrate reductase catalytic subunit: SJ05684_b45950.
Step 2: Nitrite => Ammonia. Ammonia + 3 NAD+ + 2 H2O <=> Nitrite + 3 NADH + 3 H+ (R00787, EC 1.7.1.4). Catalysed by nitrite reductase [NAD(P)H] small subunit: SJ05684_b45980; nitrite reductase [NAD(P)H] large subunit: SJ05684_b45990. Alternatively: Ammonia + 3 NADP+ + 2 H2O <=> Nitrite + 3 NADPH + 3 H+ (R00789, EC 1.7.1.4). Catalysed by nitrite reductase [NAD(P)H] small subunit: SJ05684_b45980; nitrite reductase [NAD(P)H] large subunit: SJ05684_b45990.

[Further reactions]
Nitrogen => Ammonia. 16 ATP + Nitrogen + 8 Reduced ferredoxin + 8 H+ + 16 H2O <=> 16 Orthophosphate + 16 ADP + 8 Oxidized ferredoxin + 2 Ammonia + Hydrogen (R05185, EC 1.18.6.1). Catalysed by nitrogenase molybdenum-iron protein alpha chain: SJ05684_a39720, SJ05684_a40960; nitrogenase iron protein NifH: SJ05684_a39710, SJ05684_a40970; nitrogenase molybdenum-iron protein beta chain: SJ05684_a39730, SJ05684_a40950.
Ammonia => L-Glutamine. ATP + L-Glutamate + Ammonia <=> ADP + Orthophosphate + L-Glutamine (R00253, EC 6.3.1.2). Catalysed by glutamine synthetase: SJ05684_b44290, SJ05684_c02980, SJ05684_c14750, SJ05684_c23000.
L-Glutamate <=> Ammonia. L-Glutamate + NAD+ + H2O <=> 2-Oxoglutarate + Ammonia + NADH + H+ (R00243, EC 1.4.1.2). Catalysed by glutamate dehydrogenase: SJ05684_c33440.
L-Glutamate <=> Ammonia. L-Glutamate + NADP+ + H2O <=> 2-Oxoglutarate + Ammonia + NADPH + H+ (R00248, EC 1.4.1.13). Catalysed by glutamate synthase (NADPH) large chain: SJ05684_c28360; glutamate synthase (NADPH) small chain: SJ05684_c28350.
L-Glutamine => L-Glutamate. 2 L-Glutamate + NADP+ <=> L-Glutamine + 2-Oxoglutarate + NADPH + H+ (R00114, EC 1.4.1.13). Catalysed by glutamate synthase (NADPH) large chain: SJ05684_c28360; glutamate synthase (NADPH) small chain: SJ05684_c28350.
CO2 => HCO3-. HCO3- + H+ <=> CO2 + H2O (R10092, EC 4.2.1.1). Catalysed by carbonic anhydrase: SJ05684_c33410; carbonic anhydrase: SJ05684_b44010.
2-Nitropropane => Nitrite. Ethylnitronate + Oxygen + Reduced FMN <=> Acetaldehyde + Nitrite + FMN + H2O (R00025, EC 1.13.12.16). Catalysed by nitronate monooxygenase: SJ05684_c01110.

[Other genes on the map]
SJ05684_b46000: Nitrate ABC transporter, ATP-binding protein [K15578; EC 7.3.2.4]
SJ05684_b46010: Nitrate ABC transporter, permease protein [K15577]
SJ05684_b46020: Nitrate ABC transporter, nitrate-binding protein [K15576]
SJ05684_b56570: Nitrate/nitrite transporter [K02575]

[Compounds on the reference map, across all species]
Oxygen; CO2; Ammonia; L-Glutamate; Formate; L-Glutamine; Nitrite; Carbamoyl phosphate; Hydroxylamine; Nitrate; HCO3-; Formamide; Nitric oxide; Nitrogen; Nitrile; Nitrous oxide; Cyanate; Carbamate; Hydrazine; Nitroalkane

Name of this pathway: Nitrogen metabolism - Sinorhizobium sojae
KEGG pathway esj00910
Class: Metabolism > Energy metabolism

The biological process of the nitrogen cycle is a complex interplay among different microorganisms catalyzing different reactions, where nitrogen is found in various oxidation states ranging from +5 in nitrate to -3 in ammonia. The core nitrogen cycle involves four reduction pathways and two oxidation pathways. Nitrogen fixation is the process of reducing atmospheric molecular nitrogen to ammonia, a biologically useful reduced form incorporated into amino acids and other vital compounds. The ability of fixing atmospheric nitrogen by the nitrogenase enzyme complex is present in restricted prokaryotes (diazotrophs). The other reduction pathways are assimilatory nitrate reduction and dissimilatory nitrate reduction both for conversion to ammonia, and denitrification. Denitrification is a respiration in which nitrate or nitrite is reduced as a terminal electron acceptor under low oxygen or anoxic conditions, producing gaseous nitrogen compounds (N2, NO and N2O) to the atmosphere. The two oxidation pathways are nitrification and anaerobic ammonium oxidation (anammox). Nitrification is the oxidation of ammonia (NH3) with oxygen into nitrite followed by the oxidation of nitrite into nitrate. The first step is performed by ammonia-oxidizing microorganisms (e.g., Nitrosomonas and Nitrosococcus) and the second step by nitrite-oxidizing microorganisms (e.g., Nitrobacter). Anammox is a biochemical process of oxidizing ammonium (NH4+) into dinitrogen gas (N2) using nitrite as an electron acceptor. It occurs in the anammoxosome, a membrane bound compartment inside the cytoplasm, of anammox bacteria (e.g., Planctomycetes).

[Modules complete in this genome]
Assimilatory nitrate reduction, nitrate => ammonia (M00531)
Nitrogen fixation, nitrogen => ammonia (M00175)

[Related pathways]
Arginine biosynthesis; Alanine, aspartate and glutamate metabolism; Cyanoamino acid metabolism; Glyoxylate and dicarboxylate metabolism; Methane metabolism; Other carbon fixation pathways
